Organism: Carica papaya
Source: MapMan bin assignment (PLAZA 5.0)

Genes assigned to this bin (2):
- Cpa.g.sc6.400
- Cpa.g.sc6.402

MapMan bin: External stimuli response > pathogen > effector-triggered immunity (ETI) network > TNL-mediated effector-triggered immunity > regulatory protein (NRG)
Identifier: 26.9.2.1.3
Parent bin: External stimuli response > pathogen > effector-triggered immunity (ETI) network > TNL-mediated effector-triggered immunity
